# Nucleotide excision repair - Eubacterium ventriosum
KEGG pathway evn03420
Organism: Eubacterium ventriosum (Prokaryotes > Bacteria > Clostridia > Eubacterium)
Derived from the reference map by orthology, which does not show that the pathway is active here.
Class: Genetic Information Processing > Replication and repair

Nucleotide excision repair (NER) is a mechanism to recognize and repair bulky DNA damage caused by compounds, environmental carcinogens, and exposure to UV-light. In humans hereditary defects in the NER pathway are linked to at least three diseases: xeroderma pigmentosum (XP), Cockayne syndrome (CS), and trichothiodystrophy (TTD). The repair of damaged DNA involves at least 30 polypeptides within two different sub-pathways of NER known as transcription-coupled repair (TCR-NER) and global genome repair (GGR-NER). TCR refers to the expedited repair of lesions located in the actively transcribed strand of genes by RNA polymerase II (RNAP II). In GGR-NER the first step of damage recognition involves XPC-hHR23B complex together with XPE complex (in prokaryotes, uvrAB complex). The following steps of GGR-NER and TCR-NER are similar.

Genes
- mfd (NQ558_01345): transcription-repair coupling factor [K03723; EC 5.6.2.4]
- uvrA (NQ558_03030): excinuclease ABC subunit UvrA [K03701]
- uvrB (NQ558_03025): excinuclease ABC subunit UvrB [K03702]
- uvrC (NQ558_05340): excinuclease ABC subunit UvrC [K03703]
- pcrA (NQ558_00060): DNA helicase PcrA [K03657; EC 5.6.2.4]
- polA (NQ558_08825): DNA polymerase I [K02335; EC 2.7.7.7]
